A KEGG organism pathway
Organism: Lathyrus oleraceus (garden pea) (Eukaryotes > Plants > Eudicots > Pea family)
Genes are placed on KEGG's reference pathway by orthology. The organism may not use every step.

Reactions:
* GDP-L-fucose + [Protein]-L-serine <=> GDP + G13052 (R09295, EC 2.4.1.221). Catalysed by peptide-O-fucosyltransferase: 127076189, 127132035.
* UDP-N-acetyl-D-glucosamine + [Protein]-L-serine <=> UDP + G12573 (R09304, EC 2.4.1.255). Catalysed by protein O-GlcNAc transferase: 127097721, 127098372.

Other genes on the map:
* 127123727: peptidyl serine alpha-galactosyltransferase-like [K20781; EC 2.4.1.-]
* 127128036: peptidyl serine alpha-galactosyltransferase-like [K20781; EC 2.4.1.-]
* 127091550: hydroxyproline O-arabinosyltransferase 1-like [K20782; EC 2.4.2.58]
* 127117839: hydroxyproline O-arabinosyltransferase NOD3 [K20782; EC 2.4.2.58]
* 127075692: hydroxyproline O-arabinosyltransferase RDN2 [K20782; EC 2.4.2.58]
* 127091918: arabinosyltransferase RRA2-like [K20783; EC 2.4.2.-]
* 127101135: arabinosyltransferase RRA2-like [K20783; EC 2.4.2.-]
* 127119913: arabinosyltransferase XEG113-like [K20784; EC 2.4.2.-]
* 127074817: arabinosyltransferase XEG113-like [K20784; EC 2.4.2.-]

The pathway described above: Other types of O-glycan biosynthesis - Lathyrus oleraceus (garden pea)
KEGG pathway psat00514
Class: Metabolism > Glycan biosynthesis and metabolism
